MapMan bin: Vesicle trafficking > ER export trafficking > Coat protein II (COPII) coatomer machinery > coat protein recruiting
Species: Coffea canephora
Database: MapMan bin assignment (PLAZA 5.0)
Identifier: 22.1.1.2
Parent bin: Vesicle trafficking > ER export trafficking > Coat protein II (COPII) coatomer machinery
Child terms with annotated genes: Vesicle trafficking > ER export trafficking > Coat protein II (COPII) coatomer machinery > coat protein recruiting > small GTPase (Sar1) (2); Vesicle trafficking > ER export trafficking > Coat protein II (COPII) coatomer machinery > coat protein recruiting > guanyl-nucleotide exchange factor (Sec12) (1); Vesicle trafficking > ER export trafficking > Coat protein II (COPII) coatomer machinery > coat protein recruiting > Sar1-GTPase-regulating protein (Sec16) (1)

Vesicle trafficking > ER export trafficking > Coat protein II (COPII) coatomer machinery > coat protein recruiting > small GTPase (Sar1) (2):
- Cc01_g21340
- Cc02_g34850

Vesicle trafficking > ER export trafficking > Coat protein II (COPII) coatomer machinery > coat protein recruiting > guanyl-nucleotide exchange factor (Sec12) (1):
- Cc11_g08530

Vesicle trafficking > ER export trafficking > Coat protein II (COPII) coatomer machinery > coat protein recruiting > Sar1-GTPase-regulating protein (Sec16) (1):
- Cc08_g12380
